Organism: Rhodotorula taiwanensis. Proteins placed by automatic annotation (unreviewed entries).

Sub-pathway: CDP-diacylglycerol from sn-glycerol 3-phosphate
Step 3 of 3: phosphatidate cytidylyltransferase (EC 2.7.7.41). Genes: BMF94_0467 (A0A2S5BHN2)
  a 1,2-diacyl-sn-glycero-3-phosphate + CTP + H(+) = a CDP-1,2-diacyl-sn-glycerol + diphosphate [RHEA:16229]

Not placed at a step:
Other members. Genes: BMF94_2017 (A0A2S5BE61)

Pathway: CDP-diacylglycerol biosynthesis (phospholipid metabolism) in Rhodotorula taiwanensis.
